Glycerol degradation via glycerol kinase pathway in Fontibacillus panacisegetis

Class: Polyol metabolism. Proteins placed by automatic annotation (unreviewed entries).

Sub-pathway: sn-glycerol 3-phosphate from glycerol
Step 1 of 1: glycerol kinase (EC 2.7.1.30). Genes: glpK (SAMN04488542_10890, A0A1G7JS61), glpK (FHR92_001006, A0A7W3SR50)
  glycerol + ATP = sn-glycerol 3-phosphate + ADP + H(+) [RHEA:21644]

Sub-pathway: glycerone phosphate from sn-glycerol 3-phosphate (anaerobic route)
Step 1 of 1: glycerol-3-phosphate dehydrogenase (EC 1.1.5.3). Genes: SAMN04488542_101200 (A0A1G7EHD1), FHR92_002869 (A0A7W3XSC1)
  a quinone + sn-glycerol 3-phosphate = dihydroxyacetone phosphate + a quinol [RHEA:18977]
